# Lipid metabolism > fatty acid biosynthesis > acetyl-CoA generation > plastidial pyruvate dehydrogenase complex

Organism: Marchantia polymorpha
Source: MapMan bin assignment (PLAZA 5.0)

Lipid metabolism > fatty acid biosynthesis > acetyl-CoA generation > plastidial pyruvate dehydrogenase complex > E1 pyruvate dehydrogenase subcomplex (2):
- Mapoly0005s0206
- Mapoly0052s0126

Lipid metabolism > fatty acid biosynthesis > acetyl-CoA generation > plastidial pyruvate dehydrogenase complex > dihydrolipoamide acetyltransferase component E2 (1):
Mapoly0041s0151

Lipid metabolism > fatty acid biosynthesis > acetyl-CoA generation > plastidial pyruvate dehydrogenase complex > dihydrolipoamide dehydrogenase component E3 (1):
- Mapoly0086s0041

Identifier: 5.1.2.2
Parent bin: Lipid metabolism > fatty acid biosynthesis > acetyl-CoA generation
Child terms with annotated genes: Lipid metabolism > fatty acid biosynthesis > acetyl-CoA generation > plastidial pyruvate dehydrogenase complex > E1 pyruvate dehydrogenase subcomplex (2); Lipid metabolism > fatty acid biosynthesis > acetyl-CoA generation > plastidial pyruvate dehydrogenase complex > dihydrolipoamide acetyltransferase component E2 (1); Lipid metabolism > fatty acid biosynthesis > acetyl-CoA generation > plastidial pyruvate dehydrogenase complex > dihydrolipoamide dehydrogenase component E3 (1)
